# Protein translocation > chloroplast > inner envelope TIC translocation system > TOC-TIC interconnecting protein (Tic236)

Organism: Trochodendron aralioides
Source: MapMan bin assignment (PLAZA 5.0)

Genes assigned to this bin (1):
- TAR383G0906

Identifier: 23.1.3.7
Parent bin: Protein translocation > chloroplast > inner envelope TIC translocation system
